Path2Models BMID000000141038: Atrazine degradation
Organism: Frankia symbiont subsp. Datisca glomerata
3 reactions and 7 genes.
The model assigns no subsystems; reactions are grouped by the KEGG pathway of their KEGG reaction, so a group may be only a fragment of its pathway. Arrows are two-way because the pipeline did not curate directions.

1. Urea amidohydrolase (MNXR5297_i), EC 3.5.1.5
   2 H(+) + urea + H2O ⇌ CO(2) + 2 NH4(+)  (intracellular)
   Genes: FsymDg_1191 or FsymDg_1192 or FsymDg_1193 or MetaCyc_GHLT_1208_MONOMER or MetaCyc_GHLT_1209_MONOMER or MetaCyc_GHLT_1210_MONOMER

2. 4-(ethylamino)-2-hydroxy-6-(isopropylamino)-1,3,5-triazine ethylaminohydrolase (MNXR60338_i), EC 3.5.99.3
   H2O + 4-amino-6-chloro-1,3,5-triazin-2-ol ⇌ 2 H(+) + ammelide + Cl(-)  (intracellular)
   Genes: FsymDg_1220

3. 4-(Ethylamino)-2-hydroxy-6-(isopropylamino)-1,3,5-triazine ethylaminohydrolase (MNXR6544_i), EC 3.5.99.3
   H(+) + 4-ethylamino-6-isopropylamino-1,3,5-triazin-2-ol + H2O ⇌ N-isopropylammelide + ethylamine  (intracellular)
   Genes: FsymDg_1220